Organism: Parolsenella catena. Proteins placed by automatic annotation (unreviewed entries).

Sub-pathway: iminoaspartate from L-aspartate (oxidase route)
Step 1 of 1: L-aspartate oxidase (EC 1.4.3.16). Genes: nadB (Pcatena_03090, A0A3G9K516)
  L-aspartate + O2 = iminosuccinate + H2O2 [RHEA:25876]

Sub-pathway: nicotinate D-ribonucleotide from nicotinate
Step 1 of 1: nicotinate phosphoribosyltransferase (EC 6.3.4.21). Genes: pncB (Pcatena_11160, A0A3G9K8L6)
  5-phospho-alpha-D-ribose 1-diphosphate + nicotinate + ATP + H2O = nicotinate beta-D-ribonucleotide + ADP + phosphate + diphosphate [RHEA:36163]

Sub-pathway: nicotinate D-ribonucleotide from quinolinate
Step 1 of 1: nicotinate-nucleotide diphosphorylase (carboxylating) (EC 2.4.2.19). Genes: nadC (Pcatena_03100, A0A3G9JWH5)
  nicotinate beta-D-ribonucleotide + CO2 + diphosphate = quinolinate + 5-phospho-alpha-D-ribose 1-diphosphate + 2 H(+) [RHEA:12733]

Sub-pathway: deamido-NAD(+) from nicotinate D-ribonucleotide
Step 1 of 1: nicotinate-nucleotide adenylyltransferase (EC 2.7.7.18). Genes: nadD (Pcatena_08490, A0A3G9K5S5)
  nicotinate beta-D-ribonucleotide + ATP + H(+) = deamido-NAD(+) + diphosphate [RHEA:22860]

Sub-pathway: NAD(+) from deamido-NAD(+) (L-Gln route)
Step 1 of 1: NAD(+) synthase (glutamine-hydrolyzing) (EC 6.3.5.1). Genes: nadE (Pcatena_14820, A0A3G9KB52)
  deamido-NAD(+) + L-glutamine + ATP + H2O = L-glutamate + AMP + diphosphate + NAD(+) + H(+) [RHEA:24384]

Not placed at a step:
Other members. Genes: nadA (Pcatena_03080, A0A3G9JW70)

Pathway: NAD(+) biosynthesis (cofactor biosynthesis) in Parolsenella catena.
